A KEGG organism pathway
Organism: Sphingobacteriaceae bacterium GW460-11-11-14-LB5 (Prokaryotes > Bacteria > Bacteroidota > unclassified Sphingobacteriaceae)
Projected from a reference pathway through KEGG orthologs, so not all of it need apply to this organism.

## Reaction sequence 1
(1) Pimeloyl-[acyl-carrier protein] => 8-Amino-7-oxononanoate. Pimeloyl-[acyl-carrier protein] + L-Alanine <=> 8-Amino-7-oxononanoate + Acyl-carrier protein + CO2 (R10124, EC 2.3.1.47). Catalysed by 8-amino-7-oxononanoate synthase: CA265_09760, CA265_21530, CA265_13580.
(2) New starting compound: Pimeloyl-CoA => 8-Amino-7-oxononanoate. Pimeloyl-CoA + L-Alanine <=> 8-Amino-7-oxononanoate + CoA + CO2 (R03210, EC 2.3.1.47). Catalysed by 8-amino-7-oxononanoate synthase: CA265_09760, CA265_21530, CA265_13580.
(3) 8-Amino-7-oxononanoate => 7,8-Diaminononanoate. S-Adenosyl-L-methionine + 8-Amino-7-oxononanoate <=> S-Adenosyl-4-methylthio-2-oxobutanoate + 7,8-Diaminononanoate (R03231, EC 2.6.1.62). Catalysed by adenosylmethionine---8-amino-7-oxononanoate aminotransferase: CA265_07530.
(4) 7,8-Diaminononanoate => Dethiobiotin. ATP + 7,8-Diaminononanoate + CO2 <=> ADP + Orthophosphate + Dethiobiotin (R03182, EC 6.3.3.3). Catalysed by dethiobiotin synthetase: CA265_09765.
(5) Dethiobiotin => Biotin. Dethiobiotin + Sulfur donor + 2 S-Adenosyl-L-methionine + 2 e- + 2 H+ <=> Biotin + 2 L-Methionine + 2 5'-Deoxyadenosine (R01078, EC 2.8.1.6). Catalysed by biotin synthase: CA265_09480.

## Reaction sequence 2 (genes listed for only part of it)
(1) Malonyl-[acyl-carrier protein] => Malonyl-[acp] methyl ester. Reaction R09543. No gene is listed for this step.
(2) Malonyl-[acp] methyl ester => 3-Ketoglutaryl-[acp] methyl ester. Malonyl-[acp] methyl ester + Malonyl-[acyl-carrier protein] <=> 3-Ketoglutaryl-[acp] methyl ester + CO2 + Acyl-carrier protein (R10115, EC 2.3.1.179, 2.3.1.41). Catalysed by 3-oxoacyl-[acyl-carrier-protein] synthase I: CA265_16545; 3-oxoacyl-[acyl-carrier-protein] synthase II: CA265_09885, CA265_18755.
(3) 3-Ketoglutaryl-[acp] methyl ester => 3-Hydroxyglutaryl-[acp] methyl ester. 3-Ketoglutaryl-[acp] methyl ester + NADPH + H+ <=> 3-Hydroxyglutaryl-[acp] methyl ester + NADP+ (R10116, EC 1.1.1.100). Catalysed by 3-oxoacyl-[acyl-carrier protein] reductase: CA265_15450, CA265_00310, CA265_14445.
(4) 3-Hydroxyglutaryl-[acp] methyl ester => Enoylglutaryl-[acp] methyl ester. 3-Hydroxyglutaryl-[acp] methyl ester <=> Enoylglutaryl-[acp] methyl ester + H2O (R10117, EC 4.2.1.59). Catalysed by 3-hydroxyacyl-[acyl-carrier-protein] dehydratase: CA265_16540.
(5) Enoylglutaryl-[acp] methyl ester => Glutaryl-[acp] methyl ester. Reaction R10118. No gene is listed for this step.
(6) Glutaryl-[acp] methyl ester => 3-Ketopimeloyl-[acp] methyl ester. Glutaryl-[acp] methyl ester + Malonyl-[acyl-carrier protein] <=> 3-Ketopimeloyl-[acp] methyl ester + CO2 + Acyl-carrier protein (R10119, EC 2.3.1.179, 2.3.1.41). Catalysed by 3-oxoacyl-[acyl-carrier-protein] synthase I: CA265_16545; 3-oxoacyl-[acyl-carrier-protein] synthase II: CA265_09885, CA265_18755.
(7) 3-Ketopimeloyl-[acp] methyl ester => 3-Hydroxypimeloyl-[acp] methyl ester. 3-Ketopimeloyl-[acp] methyl ester + NADPH + H+ <=> 3-Hydroxypimeloyl-[acp] methyl ester + NADP+ (R10120, EC 1.1.1.100). Catalysed by 3-oxoacyl-[acyl-carrier protein] reductase: CA265_15450, CA265_00310, CA265_14445.
(8) 3-Hydroxypimeloyl-[acp] methyl ester => Enoylpimeloyl-[acp] methyl ester. 3-Hydroxypimeloyl-[acp] methyl ester <=> Enoylpimeloyl-[acp] methyl ester + H2O (R10121, EC 4.2.1.59). Catalysed by 3-hydroxyacyl-[acyl-carrier-protein] dehydratase: CA265_16540.
(9) Enoylpimeloyl-[acp] methyl ester => Pimeloyl-[acyl-carrier protein] methyl ester. Reaction R10122. No gene is listed for this step.
(10) Pimeloyl-[acyl-carrier protein] methyl ester => Pimeloyl-[acyl-carrier protein]. Reaction R09725. No gene is listed for this step.

## Further reactions
  8-Amino-7-(carboxyamino)nonanoate => Dethiobiotin. 8-Amino-7-(carboxyamino)nonanoate + ATP <=> Dethiobiotin + ADP + Orthophosphate (R12934, EC 6.3.3.3). Catalysed by dethiobiotin synthetase: CA265_09765.
  Biotin => Biotinyl-5'-AMP. ATP + Biotin <=> Diphosphate + Biotinyl-5'-AMP (R01074, EC 6.3.4.15). Catalysed by BirA family transcriptional regulator, biotin operon repressor / biotin---[acetyl-CoA-carboxylase] ligase: CA265_20995.
  Biotinyl-5'-AMP => Holo-[carboxylase]. Biotinyl-5'-AMP + Apo-[carboxylase] <=> AMP + Holo-[carboxylase] (R05145, EC 6.3.4.15). Catalysed by BirA family transcriptional regulator, biotin operon repressor / biotin---[acetyl-CoA-carboxylase] ligase: CA265_20995.

Name of this pathway: Biotin metabolism - Sphingobacteriaceae bacterium GW460-11-11-14-LB5
KEGG pathway sbx00780
Class: Metabolism > Metabolism of cofactors and vitamins

## Modules complete in this genome
  Biotin biosynthesis, pimeloyl-ACP/CoA => biotin (M00123)
